Propanoate degradation in Gordonia sihwensis NBRC 108236

Class: Organic acid metabolism. Proteins placed by automatic annotation (unreviewed entries).

Member: aconitate hydratase (EC 4.2.1.3); 2-methylisocitrate dehydratase (EC 4.2.1.99). Genes: acn (GSI01S_03_00910, L7LFW1)
  citrate = D-threo-isocitrate [RHEA:10336]
  (2S,3R)-3-hydroxybutane-1,2,3-tricarboxylate = 2-methyl-cis-aconitate + H2O [RHEA:17941]
Member: methylisocitrate lyase (EC 4.1.3.30). Genes: prpB (GSI01S_14_01090, L7LK24)
  (2S,3R)-3-hydroxybutane-1,2,3-tricarboxylate = pyruvate + succinate [RHEA:16809]
Member: 2-methylisocitrate dehydratase (EC 4.2.1.99). Genes: leuC (GSI01S_10_01620, L7LHI5)
  (2S,3R)-3-hydroxybutane-1,2,3-tricarboxylate = 2-methyl-cis-aconitate + H2O [RHEA:17941]
